# Glutathione metabolism - Actinoalloteichus fjordicus
KEGG pathway acad00480
Organism: Actinoalloteichus fjordicus (Prokaryotes > Bacteria > Actinomycetota > Actinoalloteichus)
Projected from a reference pathway through KEGG orthologs, so not all of it need apply to this organism.
Class: Metabolism > Metabolism of other amino acids

## Reactions
- L-Glutamate => gamma-L-Glutamyl-L-cysteine. ATP + L-Glutamate + L-Cysteine <=> ADP + Orthophosphate + gamma-L-Glutamyl-L-cysteine (R00894, EC 6.3.2.2). Catalysed by glutamate---cysteine ligase: UA74_11440, UA74_23420; glutamate---cysteine ligase / carboxylate-amine ligase: UA74_14105.
- 5-Oxoproline => L-Glutamate. ATP + 5-Oxoproline + 2 H2O <=> ADP + Orthophosphate + L-Glutamate (R00251, EC 3.5.2.9). Catalysed by 5-oxoprolinase (ATP-hydrolysing) subunit A: UA74_09680.
- Glutathione => Cys-Gly + L-Glutamate. Glutathione + H2O <=> Cys-Gly + L-Glutamate (R00494, EC 3.4.19.13). Catalysed by gamma-glutamyltranspeptidase / glutathione hydrolase: UA74_20135, UA74_24230.
- Cys-Gly => Glycine + L-Cysteine. Cys-Gly + H2O <=> L-Cysteine + Glycine (R00899, EC 3.4.11.1, 3.4.11.2). Catalysed by leucyl aminopeptidase: UA74_04550, UA74_25055; aminopeptidase N: UA74_07945.
- Glutathione + L-Amino acid => (5-L-Glutamyl)-L-amino acid + Cys-Gly. Glutathione + L-Amino acid <=> Cys-Gly + (5-L-Glutamyl)-L-amino acid (R01262, EC 2.3.2.2). Catalysed by gamma-glutamyltranspeptidase / glutathione hydrolase: UA74_20135, UA74_24230.
- R-S-Glutathione => R-S-Cysteinylglycine + L-Glutamate. R-S-Glutathione + H2O <=> R-S-Cysteinylglycine + L-Glutamate (R03916, EC 2.3.2.2). Catalysed by gamma-glutamyltranspeptidase / glutathione hydrolase: UA74_20135, UA74_24230.
- R-S-Cysteinylglycine => S-Substituted L-cysteine + Glycine. R-S-Cysteinylglycine + H2O <=> S-Substituted L-cysteine + Glycine (R04951, EC 3.4.11.1, 3.4.11.2). Catalysed by leucyl aminopeptidase: UA74_04550, UA74_25055; aminopeptidase N: UA74_07945.
- NADP+ => NADPH. Isocitrate + NADP+ <=> 2-Oxoglutarate + CO2 + NADPH + H+ (R00267, EC 1.1.1.42). Catalysed by isocitrate dehydrogenase: UA74_27560.
- NADP+ => NADPH. 6-Phospho-D-gluconate + NADP+ <=> D-Ribulose 5-phosphate + CO2 + NADPH + H+ (R01528, EC 1.1.1.44). Catalysed by 6-phosphogluconate dehydrogenase: UA74_00015, UA74_21295.
- NADP+ => NADPH. beta-D-Glucose 6-phosphate + NADP+ <=> D-Glucono-1,5-lactone 6-phosphate + NADPH + H+ (R02736, EC 1.1.1.363, 1.1.1.49). Catalysed by glucose-6-phosphate 1-dehydrogenase: UA74_12405.
